Protein lipoylation via exogenous pathway in Aerococcus christensenii

Class: Protein modification. Proteins placed by automatic annotation (unreviewed entries).

Sub-pathway: protein N(6)-(lipoyl)lysine from lipoate
Step 1 of 2: lipoate--protein ligase (EC 6.3.1.20). Genes: CYJ27_02250 (A0A0X8F8V3), CYJ27_01010 (A0A0X8F935)
  L-lysyl-[lipoyl-carrier protein] + (R)-lipoate + ATP = N(6)-[(R)-lipoyl]-L-lysyl-[lipoyl-carrier protein] + AMP + diphosphate + H(+) [RHEA:49288]
